Phytohormone action > signalling peptides > CRP (cysteine-rich-peptide) category > RALF/RALFL-peptide activity > RALF-peptide receptor (CrRLK1L)
Brachypodium distachyon, MapMan bin assignment (PLAZA 5.0)

Identifier: 11.10.2.4.2
Parent bin: Phytohormone action > signalling peptides > CRP (cysteine-rich-peptide) category > RALF/RALFL-peptide activity

Genes assigned to this bin (13):
LOC100828047 LOC100828225 LOC100831980 LOC100832452 LOC100834311 LOC100838088 LOC100838128 LOC100839805 LOC100844560 LOC100845018 LOC100845253 LOC100846473 LOC104582009
